A KEGG organism pathway
Organism: Oryza brachyantha (malo sina) (Eukaryotes > Plants > Monocots > Grass family)
Genes are placed on KEGG's reference pathway by orthology. The organism may not use every step.

Interactions and regulation (reference wiring, genes placed by orthology)
  Key: -> activation, -| inhibition, => induced expression, =| repressed expression, --- binding, -+- dissociation, ..> indirect effect, -/- lost interaction, ... state change.
  102700397 [RAPTOR]/102700114 [RAPTOR] --- 102706940 [MTOR]
  102706940 [MTOR] --- 102712707 [MLST8]
  the complex of 102700397 [RAPTOR]/102700114 [RAPTOR] + 102706940 [MTOR] + 102712707 [MLST8] -| the complex of 102705988 [ULK2] + 102700030 [ATG13]/102704140 [ATG13]/102703070 [ATG13] + 102712327 [ATG11] + 102712951 [ATG101] (phosphorylation)
  the complex of 102700397 [RAPTOR]/102700114 [RAPTOR] + 102706940 [MTOR] + 102712707 [MLST8] -> 102718322 [IGBP1]/102700001 [IGBP1]
  102718322 [IGBP1]/102700001 [IGBP1] -> 102704591 [PPP2C] group (102704591 [PPP2C], 102719093 [PPP2C], 102721344 [PPP2C], 102722026 [PPP2C], 102713770 [PPP2C])
  102704591 [PPP2C] group -| the complex of 102705988 [ULK2] + 102700030 [ATG13]/102704140 [ATG13]/102703070 [ATG13] + 102712327 [ATG11] + 102712951 [ATG101] (dephosphorylation)
  102705988 [ULK2] -> 102700030 [ATG13]/102704140 [ATG13]/102703070 [ATG13]
  102700030 [ATG13]/102704140 [ATG13]/102703070 [ATG13] --- 102712951 [ATG101]; 102712327 [ATG11]
  102712327 [ATG11] --- 102712951 [ATG101]
  102711258 [PIK3C3] -> 1-Phosphatidyl-D-myo-inositol (phosphorylation)
  102703740 [ATG10L] -> 102711073 [ATG12]
  102706258 [ATG5] --- 102711073 [ATG12]
  102712796 [ATG16L1] --- the complex of 102711073 [ATG12] + 102706258 [ATG5]
  the complex of 102712796 [ATG16L1] + 102711073 [ATG12] + 102706258 [ATG5] -> 102701366 [GABARAP] group (102701366 [GABARAP], 102711424 [GABARAP], 102713655 [GABARAP], 102716373 [GABARAP], 102705402 [GABARAP]) (indirect effect)
  the complex of 102712796 [ATG16L1] + 102711073 [ATG12] + 102706258 [ATG5] -> 102719708 [ATG3]
  102719708 [ATG3] -> 102701366 [GABARAP] group
  102723047 [ATG4] -> 102701366 [GABARAP] group
  102723047 [ATG4] -| the complex of 102701366 [GABARAP] group + Phosphatidylethanolamine
  102709701 [ATG7] -> 102711073 [ATG12]; 102701366 [GABARAP] group

Genes
  102700397: regulatory-associated protein of TOR 1 isoform X1 [K07204]
  102700114: regulatory-associated protein of TOR 1-like isoform X1 [K07204]
  102706940: serine/threonine-protein kinase TOR [K07203; EC 2.7.11.1]
  102712707: target of rapamycin complex subunit LST8 [K08266]
  102705988: serine/threonine-protein kinase ATG1c-like isoform X1 [K08269; EC 2.7.11.1]
  102700030: autophagy-related protein 13a [K08331]
  102704140: autophagy-related protein 13a-like [K08331]
  102703070: autophagy-related protein 13b-like [K08331]
  102712951: autophagy-related protein 101-like isoform X1 [K19730]
  102712327: autophagy-related protein 11 [K08330]
  102718322: PP2A regulatory subunit TAP46 [K17606]
  102700001: PP2A regulatory subunit TAP46 [K17606]
  102704591: serine/threonine-protein phosphatase PP2A-3 catalytic subunit [K04382; EC 3.1.3.16]
  102719093: serine/threonine-protein phosphatase PP2A-2 catalytic subunit [K04382; EC 3.1.3.16]
  102721344: serine/threonine-protein phosphatase PP2A-4 catalytic subunit-like [K04382; EC 3.1.3.16]
  102722026: serine/threonine-protein phosphatase PP2A-1 catalytic subunit [K04382; EC 3.1.3.16]
  102713770: serine/threonine-protein phosphatase PP2A-4 catalytic subunit [K04382; EC 3.1.3.16]
  102707289: autophagy-related protein 9-like isoform X1 [K17907]
  102701107: autophagy-related protein 9-like [K17907]
  102715946: autophagy-related protein 2 [K17906]
  102704495: autophagy-related protein 18b isoform X1 [K17908]
  102709689: beclin-1-like protein isoform X1 [K08334]
  102716581: beclin-1-like protein [K08334]
  102711258: phosphatidylinositol 3-kinase, root isoform [K00914; EC 2.7.1.137]
  102708417: serine/threonine-protein kinase VPS15 [K08333; EC 2.7.11.1]
  102711073: ubiquitin-like protein ATG12 [K08336]
  102706258: autophagy protein 5 [K08339]
  102712796: autophagy-related protein 16 [K17890]
  102709701: ubiquitin-like modifier-activating enzyme atg7 [K08337]
  102703740: ubiquitin-like-conjugating enzyme ATG10 [K17888]
  102719708: autophagy-related protein 3 [K08343]
  102701366: autophagy-related protein 8A [K08341]
  102711424: autophagy-related protein 8B [K08341]
  102713655: autophagy-related protein 8C [K08341]
  102716373: autophagy-related protein 8D [K08341]
  102705402: autophagy-related protein 8D-like [K08341]
  102723047: cysteine protease ATG4B [K08342; EC 3.4.22.-]

Name of this pathway: Autophagy - other - Oryza brachyantha (malo sina)
KEGG pathway obr04136
Class: Cellular Processes > Transport and catabolism
